GMP biosynthesis in Streptomyces corchorusii

Class: Purine metabolism. Proteins placed by automatic annotation (unreviewed entries).

Sub-pathway: GMP from XMP (L-Gln route)
Step 1 of 1: GMP synthase (glutamine-hydrolyzing) (EC 6.3.5.2). Genes: guaA (AQJ11_11735, A0A101QIE1)
  XMP + L-glutamine + ATP + H2O = GMP + L-glutamate + AMP + diphosphate + 2 H(+) [RHEA:11680]
